Exopolysaccharide biosynthesis - Thioclava nitratireducens
KEGG pathway thw00543
Organism: Thioclava nitratireducens (Prokaryotes > Bacteria > Alphaproteobacteria > Thioclava)
Derived from the reference map by orthology, which does not show that the pathway is active here.
Class: Metabolism > Glycan biosynthesis and metabolism

Extracellular polysaccharides or exopolysaccharides (EPS) are diverse macromolecules synthesized by microorganisms and secreted into the surrounding environment. Major parts of biofilms for bacterial communities are formed by exopolysaccharides, such as colonic acid, alginate, Psl polysaccharide, poly-N-acetyl-glucosamine and vibrio polysaccharide. Other examples of EPSs include amylovoran and stewartan in plant-pathogenic bacteria, as well as industrially used xanthan.

Genes:
- BMG03_12920: glycosyltransferase [K19290; EC 2.4.1.33]
- BMG03_12900: membrane-bound O-acyltransferase family protein [K19294]
- BMG03_12895: hypothetical protein [K19295]
- BMG03_12880: hypothetical protein [K19296]
- BMG03_12885: hypothetical protein [K19293]
- BMG03_05255: hypothetical protein [K00640; EC 2.3.1.30]
- BMG03_12080: serine O-acetyltransferase [K00640; EC 2.3.1.30]
- BMG03_08490: exopolysaccharide biosynthesis protein [K16566]
